Gut microbiome atlas model msp_1577: Reactions with no subsystem (part 2 of 2)
Organism: unclassified Clostridiales 5 (metagenomic species pangenome msp_1577)
421 reactions.

213. rxn12008, EC 2.5.1.-
   Isopentenyldiphosphate + all-trans-Heptaprenyl diphosphate → PPi + Farnesylfarnesylgeraniol  (cytosol)

214. (E)-octaprenyl-diphosphate:isopentenyl-diphosphate, EC 2.5.1.11
   Isopentenyldiphosphate + Farnesylfarnesylgeraniol → PPi + Solanesyl diphosphate  (cytosol)

215. (E)-nonaprenyl-diphosphate:isopentenyl-diphosphatenonaprenyltranstransferase, EC 2.5.1.-
   Isopentenyldiphosphate + Solanesyl diphosphate → PPi + all trans Decaprenyl diphosphate  (cytosol)

216. di-trans,poly-cis-decaprenyl-diphosphate:isopentenyl-diphosphate, EC 2.5.1.31
   Isopentenyldiphosphate + all trans Decaprenyl diphosphate → PPi + Bactoprenyl diphosphate  (cytosol)

217. murein polymerizing transglycosylase 2 (three linked units)
   Undecaprenyl-diphospho-N-acetylmuramoyl--N-acetylglucosamine-L-ala-D-glu-meso-2-6-diaminopimeloyl-D-ala-D-ala + two linked disacharide pentapeptide murein units (uncrosslinked, middle of chain) ⇌ Bactoprenyl diphosphate + three linked disacharide pentapeptide murein units (uncrosslinked, middle of chain)  (cytosol)

218. murein crosslinking transpeptidase 1A:(A2pm->D-ala) (periplasm)
   three linked disacharide pentapeptide murein units (uncrosslinked, middle of chain) ⇌ 2 D-Alanine + three disacharide linked murein units (pentapeptide crosslinked tetrapeptide (A2pm->D-ala) tetrapeptide corsslinked tetrapeptide (A2pm->D-ala)) (middle of chain)  (cytosol)

219. murein D,D-carboxypeptidase (murein5px4p) (periplasm), EC 3.4.16.4
   H2O + two disacharide linked murein units, pentapeptide crosslinked tetrapeptide (A2pm->D-ala) (middle of chain) ⇌ D-Alanine + two disacharide linked murein units, tetrapeptide corsslinked tetrapeptide (A2pm->D-ala) (middle of chain)  (cytosol)

220. murein D,D-carboxypeptidase (murein5px4px4p) (periplasm), EC 3.4.16.4
   H2O + three disacharide linked murein units (pentapeptide crosslinked tetrapeptide (A2pm->D-ala) tetrapeptide corsslinked tetrapeptide (A2pm->D-ala)) (middle of chain) ⇌ D-Alanine + three disacharide linked murein units (tetrapeptide crosslinked tetrapeptide (A2pm->D-ala) & tetrapeptide corsslinked tetrapeptide (A2pm->D-ala)) (middle of chain)  (cytosol)

221. murein D,D-carboxypeptidase (murein5p5p) (periplasm), EC 3.4.16.4
   H2O + two linked disacharide pentapeptide murein units (uncrosslinked, middle of chain) ⇌ D-Alanine + two linked disacharide pentapeptide and tetrapeptide murein units (uncrosslinked, middle of chain)  (cytosol)

222. murein D,D-carboxypeptidase (murein5p4p) (periplasm), EC 3.4.16.4
   H2O + two linked disacharide pentapeptide and tetrapeptide murein units (uncrosslinked, middle of chain) ⇌ D-Alanine + two linked disacharide tetrapeptide murein units (uncrosslinked, middle of chain)  (cytosol)

223. murein D,D-carboxypeptidase (murein5p3p) (periplasm), EC 3.4.16.4
   H2O + two linked disacharide pentapeptide and tripeptide murein units (uncrosslinked, middle of chain) ⇌ D-Alanine + two linked disacharide tetrapeptide and tripeptide murein units (uncrosslinked, middle of chain)  (cytosol)

224. murein L,D-carboxypeptidase (murein4p3p) (periplasm), EC 3.4.17.13
   H2O + two linked disacharide tetrapeptide and tripeptide murein units (uncrosslinked, middle of chain) ⇌ D-Alanine + two linked disacharide tripeptide murein units (uncrosslinked, middle of chain)  (cytosol)

225. D-alanine-poly(phosphoribitol) ligase, EC 6.1.1.13
   45 ATP + 45 D-Alanine + Prenol-45n teichoic acid → 45 PPi + 45 AMP + Prenol-45n teichoic acid-alanine substituted  (cytosol)

226. murein D,D-endopeptidase (murein5px4p) (periplasm)
   H2O + two disacharide linked murein units, pentapeptide crosslinked tetrapeptide (A2pm->D-ala) (middle of chain) ⇌ two linked disacharide pentapeptide and tetrapeptide murein units (uncrosslinked, middle of chain)  (cytosol)

227. nitric oxide, NAD(P)H2:oxygen oxidoreductase, EC 1.14.12.17
   NADH + 2 O2 + 2 NO → NAD + H+ + 2 Nitrate  (cytosol)

228. nitric oxide, NADPH2:oxygen oxidoreductase, EC 1.14.12.17
   NADPH + 2 O2 + 2 NO → NADP + H+ + 2 Nitrate  (cytosol)

229. CoA:NADP+ oxidoreductase, EC 1.8.1.14
   NADPH + H+ + CoA-disulfide → NADP + 2 CoA  (cytosol)

230. 5'-ribonucleotide phosphohydrolase, EC 3.1.3.5
   H2O + 5'-Ribonucleotide → Phosphate + H+ + Ribonucleoside  (cytosol)

231. FACOAL140(ISO), EC 6.2.1.3
   ATP + CoA + H+ + fa1 → PPi + AMP + fa1coa  (cytosol)

232. FACOAL150(anteiso), EC 6.2.1.3
   ATP + CoA + H+ + fa4 → PPi + AMP + fa4coa  (cytosol)

233. FACOAL150(ISO), EC 6.2.1.3
   ATP + CoA + H+ + fa3 → PPi + AMP + fa3coa  (cytosol)

234. FACOAL160(ISO), EC 6.2.1.3
   ATP + CoA + H+ + fa6 → PPi + AMP + fa6coa  (cytosol)

235. FACOAL170(anteiso), EC 6.2.1.3
   ATP + CoA + H+ + fa12 → PPi + AMP + fa12coa  (cytosol)

236. FACOAL170(ISO), EC 6.2.1.3
   ATP + CoA + H+ + fa11 → PPi + AMP + fa11coa  (cytosol)

237. 3-Acylpyruvate acylhydrolase, EC 3.7.1.5
   H2O + 3-Acylpyruvate → Pyruvate + Carboxylic acid + H+  (cytosol)

238. Secondary_alcohol:NAD+ oxidoreductase, EC 1.1.1.1
   NADH + H+ + Ketone → NAD + Secondary alcohol  (cytosol)

239. L-Histidinal:NAD+ oxidoreductase, EC 1.1.1.23
   2 NADH + H+ + L-Histidine → H2O + 2 NAD + L-Histidinal  (cytosol)

240. 2-Lysophosphatidylcholine acylhydrolase, EC 3.1.1.5
   2 H2O + Lecithin → 2 Carboxylic acid + 2 H+ + Glycerophosphocholine  (cytosol)

241. (S)-2-Hydroxy-acid:oxygen 2-oxidoreductase, EC 1.1.3.15
   O2 + (S)-2-Hydroxyacid → H2O2 + 2-Oxo acid  (cytosol)

242. rxn05778, EC 1.4.1.1, 1.4.1.2, 1.4.1.3, 1.4.1.4, 1.4.1.5, 1.4.1.7, 1.4.1.8, 1.4.1.9, 1.4.1.10, 1.4.1.12, 1.4.1.15, 1.4.1.19, 1.4.1.20
   NADH + NH3 + 2-Oxo acid → H2O + NAD + alpha-Amino acid  (cytosol)

243. rxn05779, EC 1.4.1.1, 1.4.1.2, 1.4.1.3, 1.4.1.4, 1.4.1.5, 1.4.1.7, 1.4.1.8, 1.4.1.9, 1.4.1.10, 1.4.1.12, 1.4.1.15, 1.4.1.19, 1.4.1.20
   NADPH + NH3 + 2-Oxo acid → H2O + NADP + alpha-Amino acid  (cytosol)

244. triacylglycerol acylhydrolase, EC 3.1.1.3, 3.1.1.34, 3.1.1.79
   H2O + Triglyceride → Carboxylic acid + H+ + 1,2-Diacyl-sn-glycerol  (cytosol)

245. 1,2-Diacyl-sn-glycerol acylhydrolase, EC 3.1.1.3
   H2O + 1,2-Diacyl-sn-glycerol → Carboxylic acid + H+ + 2-Glyceride  (cytosol)

246. NADH:ubiquinone oxidoreductase, EC 1.6.5.3
   NADH + H+ + Q → NAD + QH2  (cytosol)

247. Protein-tyrosine-phosphate phosphohydrolase, EC 3.1.3.48
   H2O + Protein tyrosine phosphate → Phosphate + H+ + Protein tyrosine  (cytosol)

248. UDPgalactose:beta-D-galactosyl-1,4-N-acetyl-D-glucosaminide, EC 2.4.1.87
   UDP-galactose + beta-D-Galactosyl-1,4-N-acetyl-D-glucosaminyl-R ⇌ UDP + alpha-D-Galactosyl-1,3-beta-D-galactosyl-1,4-N-acetyl-D- glucosaminyl-R  (cytosol)

249. rxn06285, EC 2.1.1.72
   S-Adenosyl-L-methionine + DNA adenine → S-Adenosyl-homocysteine + H+ + DNA 6-methylaminopurine  (cytosol)

250. tRNA-uridine uracilmutase, EC 5.4.99.12
   tRNA uridine → tRNA pseudouridine  (cytosol)

251. alpha-L-fucoside fucohydrolase, EC 3.2.1.51
   H2O + alpha-L-Fucoside → Alcohol + L-Fucose  (cytosol)

252. (3R)-3-Hydroxyacyl-CoA hydro-lyase, EC 4.2.1.17
   (R)-3-Hydroxyacyl-CoA ⇌ H2O + cis-2,3-Dehydroacyl-CoA  (cytosol)

253. rxn06394, EC 3.2.1.18
   H2O + GM3 → Neu5Ac + LacCer  (cytosol)

254. 5,10-Methylenetetrahydrofolate:tRNA-UpsiC, EC 2.1.1.74
   5-10-Methylenetetrahydrofolate + FADH2 + tRNA UpsiC → FAD + Tetrahydrofolate + tRNA TpsiC  (cytosol)

255. tRNA-guanine:queuine tRNA-ribosyltransferase, EC 2.4.2.29
   Base Q + tRNA guanine → H+ + Guanine + tRNA queuine  (cytosol)

256. Monoamide of a dicarboxylic acid amidohydrolase, EC 3.5.1.3
   H2O + Monoamide of a dicarboxylic acid → NH3 + Dicarboxylate  (cytosol)

257. Monocarboxylic acid amide amidohydrolase, EC 3.5.1.4
   H2O + Monocarboxylic acid amide → NH3 + Carboxylic acid  (cytosol)

258. Peptidylglycine,ascorbate:oxygen oxidoreductase (2-hydroxylating), EC 1.14.17.3
   O2 + L-Ascorbate + H+ + Peptidylglycine → H2O + Dehydroascorbate + Peptidylamidoglycolate  (cytosol)

259. Peptidylamidoglycolate peptidylamide-lyase, EC 4.3.2.5
   Peptidylamidoglycolate ⇌ Glyoxalate + Peptidyl amide  (cytosol)

260. S-(2-Hydroxyacyl)glutathione hydrolase, EC 3.1.2.6
   H2O + S-(2-Hydroxyacyl)glutathione → GSH + 2-Hydroxy carboxylate  (cytosol)

261. arsenate reductase, EC 1.20.4.1
   2 GSH + 2 H+ + Arsenate ⇌ H2O + Oxidized glutathione + Arsenite  (cytosol)

262. (5-Glutamyl)-peptide:amino-acid 5-glutamyltransferase, EC 2.3.2.2
   H+ + Amino acid + (5-L-Glutamyl)-peptide ⇌ Peptide + 5-L-Glutamyl amino acid  (cytosol)

263. (5-Glutamyl)-peptide:amino-acid 5-glutamyltransferase, EC 2.3.2.2
   H+ + Se-Methylselenocysteine + (5-L-Glutamyl)-peptide ⇌ 5-L-Glutamyl-Se-methylselenocysteine + Peptide  (cytosol)

264. Aminoacyl-tRNA aminoacylhydrolase, EC 3.1.1.29
   H2O + N-Substituted aminoacyl-tRNA → H+ + tRNA + N-Substituted amino acid  (cytosol)

265. Digalactosyl-diacylglycerol galactohydrolase, EC 3.2.1.22
   H2O + DGDG → Galactose + MGDG  (cytosol)

266. rxn06760, EC 3.2.1.18
   H2O + GD1a → Neu5Ac + GM1  (cytosol)

267. D-Galactosyl-N-acetyl-D-galactosaminyl-(N-acetylneuraminyl)-D-, EC 3.2.1.23
   H2O + GM1 → Galactose + GM2  (cytosol)

268. rxn06752, EC 3.2.1.18
   H2O + GM2 → Neu5Ac + GA2  (cytosol)

269. Formate acetyltransferase-glycine, EC 1.97.1.4
   S-Adenosyl-L-methionine + Dihydroflavodoxin + [Formate C-acetyltransferase]-glycine ⇌ L-Methionine + 5'-Deoxyadenosine + Flavodoxin semiquinone + [Formate C-acetyltransferase]-glycin-2-yl radical  (cytosol)

270. L-methionine:thioredoxin-disulfide S-oxidoreductase, EC 1.8.4.11, 1.8.4.13
   H2O + L-Methionine + trdox ⇌ trdrd + L-Methionine (S)-S-oxide  (cytosol)

271. cysteine synthase (Thiosulfate), EC 4.2.99.8, 2.5.1.47, 2.5.1.49
   H2S2O3 + O-Acetyl-L-serine + trdrd → Acetate + Sulfite + L-Cysteine + trdox  (cytosol)

272. peptide-L-methionine:thioredoxin-disulfide S-oxidoreductase, EC 1.8.4.11
   H2O + trdox + Peptide-L-methionine ⇌ trdrd + Peptide-L-methionine (S)-S-oxide  (cytosol)

273. 2'-Deoxyribonucleoside triphosphate:oxydized-thioredoxin, EC 1.17.4.2
   Ribonucleoside triphosphate + trdrd → H2O + 2'-Deoxyribonucleoside triphosphate + trdox  (cytosol)

274. peptide-methionine:thioredoxin-disulfide S-oxidoreductase, EC 1.8.4.12
   H2O + trdox + Peptide-L-methionine ⇌ trdrd + Peptide-L-methionine (R)-S-oxide  (cytosol)

275. Cyanoglycoside glucohydrolase, EC 3.2.1.21
   H2O + Cyanoglycoside → D-Glucose + Cyanohydrin  (cytosol)

276. rxn06889, EC 1.1.1.1
   cis-3-Chloro-2-propene-1-ol → 2 H+ + cis-3-Chloroallyl aldehyde  (cytosol)

277. rubredoxin:superoxide oxidoreductase, EC 1.15.1.2
   2 H+ + O2- + Reduced rubredoxin ⇌ H2O2 + Oxidized rubredoxin  (cytosol)

278. rxn07056, EC 3.5.1.1, 3.5.1.2, 3.5.1.3, 3.5.1.4, 3.5.1.5, 3.5.1.6, 3.5.1.12, 3.5.1.19, 3.5.1.20, 3.5.1.29, 3.5.1.30, 3.5.1.35, 3.5.1.38, 3.5.1.42, 3.5.1.43, 3.5.1.44
   H2O + Amide → NH3 + Carboxylic acid  (cytosol)

279. NADH:quinone oxidoreductase, EC 1.6.5.2
   NADH + H+ + Chinone → NAD + Quinol  (cytosol)

280. 3-oxoacyl-[acyl-carrier-protein] reductase (n-C12:1), EC 1.1.1.100
   NADPH + H+ + 3-oxo-cis-dodec-5-enoyl-[acyl-carrier protein] → NADP + (R)-3-hydroxy-cis-dodec-5-enoyl-[acyl-carrier protein]  (cytosol)

281. 3-oxoacyl-[acyl-carrier-protein] reductase (n-C14:1), EC 1.1.1.100
   NADPH + H+ + 3-oxo-cis-myristol-7-eoyl-[acyl-carrier protein] → NADP + (R)-3-hydroxy-cis-myristol-7-eoyl-[acyl-carrier protein]  (cytosol)

282. 3-oxoacyl-[acyl-carrier-protein] reductase (n-C16:1), EC 1.1.1.100
   NADPH + H+ + 3-oxo-cis-palm-9-eoyl-[acyl-carrier protein] → NADP + (R)-3-hydroxy-cis-palm-9-eoyl-[acyl-carrier protein]  (cytosol)

283. 3-oxoacyl-[acyl-carrier-protein] reductase (n-C18:0), EC 1.1.1.100
   NADPH + H+ + 3-Oxooctadecanoyl-[acyl-carrier protein] → NADP + R-3-Hydroxyoctadecanoyl-acyl-carrierprotein-  (cytosol)

284. 3-oxoacyl-[acyl-carrier-protein] reductase (n-C18:1), EC 1.1.1.100
   NADPH + H+ + 3-oxo-cis-vacc-11-enoyl-[acyl-carrier protein] → NADP + (R)-3-hydroxy-cis-vacc-11-enoyl-[acyl-carrier protein]  (cytosol)

285. 3-oxoacyl-[acyl-carrier-protein] reductase (n-C4:0), EC 1.1.1.100
   NADPH + H+ + Acetoacetyl-ACP → NADP + (R)-3-Hydroxyacyl-[acyl-carrier protein]  (cytosol)

286. diacylglycerol kinase (n-C12:0), EC 2.7.1.107
   ATP + 1,2-Diacyl-sn-glycerol didodecanoyl → ADP + 1,2-didodecanoyl-sn-glycerol 3-phosphate  (cytosol)

287. diacylglycerol kinase (n-C14:0), EC 2.7.1.107
   ATP + 1,2-Diacyl-sn-glycerol ditetradecanoyl → ADP + 1,2-ditetradecanoyl-sn-glycerol 3-phosphate  (cytosol)

288. diacylglycerol kinase (n-C14:1), EC 2.7.1.107
   ATP + 1,2-Diacyl-sn-glycerol ditetradec-7-enoyl → ADP + 1,2-ditetradec-7-enoyl-sn-glycerol 3-phosphate  (cytosol)

289. diacylglycerol kinase (n-C16:0), EC 2.7.1.107
   ATP + 1,2-Diacyl-sn-glycerol dihexadecanoyl → ADP + 1,2-dihexadecanoyl-sn-glycerol 3-phosphate  (cytosol)

290. diacylglycerol kinase (n-C16:1), EC 2.7.1.107
   ATP + 1,2-Diacyl-sn-glycerol dihexadec-9-enoyl → ADP + 1,2-dihexadec-9-enoyl-sn-glycerol 3-phosphate  (cytosol)

291. diacylglycerol kinase (n-C18:0), EC 2.7.1.107
   ATP + 1,2-Diacyl-sn-glycerol dioctadecanoyl → ADP + 1,2-dioctadecanoyl-sn-glycerol 3-phosphate  (cytosol)

292. diacylglycerol kinase (n-C18:1), EC 2.7.1.107
   ATP + 1,2-Diacyl-sn-glycerol dioctadec-11-enoyl → ADP + 1,2-dioctadec-11-enoyl-sn-glycerol 3-phosphate  (cytosol)

293. 3-hydroxyacyl-CoA dehydratase (3-hydroxyoctadecanoyl-CoA), EC 4.2.1.17
   H2O + (2E)-Octadecenoyl-CoA → (S)-3-Hydroxyoctadecanoyl-CoA  (cytosol)

294. 3-hydroxyacyl-CoA dehydrogenase (3-oxooctadecanoyl-CoA), EC 1.1.1.35
   NAD + (S)-3-Hydroxyoctadecanoyl-CoA ⇌ NADH + H+ + 3-Oxostearoyl-CoA  (cytosol)

295. fatty-acid-CoA ligase (decanoate transport via vectoral Co-A coupling), EC 6.2.1.3
   ATP + CoA + H+ + Decanoate → PPi + AMP + Decanoyl-CoA  (cytosol)

296. fatty-acid-CoA ligase (hexanoate transport via vectoral Co-A coupling), EC 6.2.1.3
   ATP + CoA + H+ + Hexanoate → PPi + AMP + Hexanoyl-CoA  (cytosol)

297. fatty-acid-CoA ligase (octanoate transport via vectoral Co-A coupling), EC 6.2.1.3
   ATP + CoA + H+ + octanoate → PPi + AMP + Octanoyl-CoA  (cytosol)

298. Glycerophosphodiester phosphodiesterase (Glycerophosphoserine), EC 3.1.4.46
   H2O + Glycerophosphoserine → L-Serine + Glycerol-3-phosphate  (cytosol)

299. 2,3-Dihydroxybenzoate:L-serine ligase, EC 6.3.2.14
   ATP + L-Serine + 2,3-Dihydroxybenzoate → ADP + Phosphate + H+ + 2,3-Dihydroxy-N-benzoyl-L-serine  (cytosol)

300. 2,3-Dihydroxybenzoate:L-serine ligase, EC 6.3.2.14
   ATP + L-Serine + 2,3-Dihydroxybenzoate → PPi + AMP + 2,3-Dihydroxy-N-benzoyl-L-serine  (cytosol)

301. Phosphatidylserine syntase (Ecoli), EC 2.7.8.8
   L-Serine + CDP-diacylglycerol → CMP + phosphatidylserine (Ecoli)  (cytosol)

302. Lysophospholipase L1 (2-acylglycerophosphoethanolamine, n-C12:0) (periplasm), EC 3.1.1.5
   H2O + 1-Acyl-sn-glycero-3-phosphoethanolamine dodecanoyl → H+ + Glycerophosphoethanolamine + ddca  (cytosol)

303. Lysophospholipase L1 (2-acylglycerophosphoethanolamine, n-C14:0) (periplasm), EC 3.1.1.5
   H2O + 1-Acyl-sn-glycero-3-phosphoethanolamine tetradecanoyl → H+ + Glycerophosphoethanolamine + Myristic acid  (cytosol)

304. Lysophospholipase L1 (2-acylglycerophosphoethanolamine, n-C14:1) (periplasm), EC 3.1.1.5
   H2O + 1-Acyl-sn-glycero-3-phosphoethanolamine tetradec-7-enoyl → H+ + Glycerophosphoethanolamine + tetradecenoate  (cytosol)

305. Lysophospholipase L1 (2-acylglycerophosphoethanolamine, n-C16:0) (periplasm), EC 3.1.1.5
   H2O + 1-Acyl-sn-glycero-3-phosphoethanolamine hexadecanoyl → H+ + Palmitate + Glycerophosphoethanolamine  (cytosol)

306. Lysophospholipase L1 (2-acylglycerophosphoethanolamine, n-C16:1) (periplasm), EC 3.1.1.5
   H2O + 1-Acyl-sn-glycero-3-phosphoethanolamine hexadec-9-enoyl → H+ + Glycerophosphoethanolamine + hexadecenoate  (cytosol)

307. Lysophospholipase L1 (2-acylglycerophosphoethanolamine, n-C18:0) (periplasm), EC 3.1.1.5
   H2O + H+ + L-2-Lysophosphatidylethanolamine → Glycerophosphoethanolamine + ocdca  (cytosol)

308. Lysophospholipase L1 (2-acylglycerophosphoethanolamine, n-C18:1) (periplasm), EC 3.1.1.5
   H2O + L-2-Lysophosphatidylethanolamine → H+ + Glycerophosphoethanolamine + octadecenoate  (cytosol)

309. Lysophospholipase L1 (2-acylglycerophosphoglycerol, n-C12:0) (periplasm), EC 3.1.1.5
   H2O + 1-Acyl-sn-glycero-3-phosphoglycerol dodecanoyl → H+ + ddca + Glycerophosphoglycerol  (cytosol)

310. Glycerophosphodiester phosphodiesterase (Glycerophosphoglycerol), EC 3.1.4.46
   H2O + Glycerophosphoglycerol → Glycerol-3-phosphate + Glycerol  (cytosol)

311. Lysophospholipase L1 (2-acylglycerophosphoglycerol, n-C14:0) (periplasm), EC 3.1.1.5
   H2O + 1-Acyl-sn-glycero-3-phosphoglycerol tetradecanoyl → H+ + Glycerophosphoglycerol + Myristic acid  (cytosol)

312. Lysophospholipase L1 (2-acylglycerophosphoglycerol, n-C14:1) (periplasm), EC 3.1.1.5
   H2O + 1-Acyl-sn-glycero-3-phosphoglycerol tetradec-7-enoyl → H+ + Glycerophosphoglycerol + tetradecenoate  (cytosol)

313. Lysophospholipase L1 (2-acylglycerophosphoglycerol, n-C16:0) (periplasm), EC 3.1.1.5
   H2O + 1-Acyl-sn-glycero-3-phosphoglycerol hexadecanoyl → H+ + Palmitate + Glycerophosphoglycerol  (cytosol)

314. Lysophospholipase L1 (2-acylglycerophosphoglycerol, n-C16:1) (periplasm), EC 3.1.1.5
   H2O + 1-Acyl-sn-glycero-3-phosphoglycerol hexadec-9-enoyl → H+ + Glycerophosphoglycerol + hexadecenoate  (cytosol)

315. Lysophospholipase L1 (2-acylglycerophosphoglycerol, n-C18:0) (periplasm), EC 3.1.1.5
   H2O + 1-Acyl-sn-glycero-3-phosphoglycerol octadecanoyl → H+ + ocdca + Glycerophosphoglycerol  (cytosol)

316. Lysophospholipase L1 (2-acylglycerophosphoglycerol, n-C18:1) (periplasm), EC 3.1.1.5
   H2O + 1-Acyl-sn-glycero-3-phosphoglycerol octadec-11-enoyl → H+ + Glycerophosphoglycerol + octadecenoate  (cytosol)

317. Lysophospholipase L2 (2-acylglycerophosphotidate, n-C12:0), EC 3.1.1.5
   H2O + 2-dodecanoyl-sn-glycerol 3-phosphate → H+ + Glycerol-3-phosphate + ddca  (cytosol)

318. Lysophospholipase L2 (2-acylglycerophosphotidate, n-C14:0), EC 3.1.1.5
   H2O + 2-tetradecanoyl-sn-glycerol 3-phosphate → H+ + Glycerol-3-phosphate + Myristic acid  (cytosol)

319. Lysophospholipase L2 (2-acylglycerophosphotidate, n-C14:1), EC 3.1.1.5
   H2O + 2-tetradec-7-enoyl-sn-glycerol 3-phosphate → H+ + Glycerol-3-phosphate + tetradecenoate  (cytosol)

320. Lysophospholipase L2 (2-acylglycerophosphotidate, n-C16:0), EC 3.1.1.5
   H2O + 2-hexadecanoyl-sn-glycerol 3-phosphate → H+ + Glycerol-3-phosphate + Palmitate  (cytosol)

321. Lysophospholipase L2 (2-acylglycerophosphotidate, n-C16:1), EC 3.1.1.5
   H2O + 2-hexadec-9-enoyl-sn-glycerol 3-phosphate → H+ + Glycerol-3-phosphate + hexadecenoate  (cytosol)

322. Lysophospholipase L2 (2-acylglycerophosphotidate, n-C18:0), EC 3.1.1.5
   H2O + 2-octadecanoyl-sn-glycerol 3-phosphate → H+ + Glycerol-3-phosphate + ocdca  (cytosol)

323. Lysophospholipase L2 (2-acylglycerophosphotidate, n-C18:1), EC 3.1.1.5
   H2O + 2-octadec-11-enoyl-sn-glycerol 3-phosphate → H+ + Glycerol-3-phosphate + octadecenoate  (cytosol)

324. Lysophospholipase L2 (2-acylglycerophosphoethanolamine, n-C12:0), EC 3.1.1.5
   H2O + 2-Acyl-sn-glycero-3-phosphoethanolamine dodecanoyl → H+ + Glycerophosphoethanolamine + ddca  (cytosol)

325. Lysophospholipase L2 (2-acylglycerophosphoethanolamine, n-C14:0), EC 3.1.1.5
   H2O + 2-Acyl-sn-glycero-3-phosphoethanolamine tetradecanoyl → H+ + Glycerophosphoethanolamine + Myristic acid  (cytosol)

326. Lysophospholipase L2 (2-acylglycerophosphoethanolamine, n-C14:1), EC 3.1.1.5
   H2O + 2-Acyl-sn-glycero-3-phosphoethanolamine tetradec-7-enoyl → H+ + Glycerophosphoethanolamine + tetradecenoate  (cytosol)

327. Lysophospholipase L2 (2-acylglycerophosphoethanolamine, n-C16:0), EC 3.1.1.5
   H2O + 2-Acyl-sn-glycero-3-phosphoethanolamine (n-C16:0) → H+ + Palmitate + Glycerophosphoethanolamine  (cytosol)

328. Lysophospholipase L2 (2-acylglycerophosphoethanolamine, n-C16:1), EC 3.1.1.5
   H2O + 2-Acyl-sn-glycero-3-phosphoethanolamine hexadec-9-enoyl → H+ + Glycerophosphoethanolamine + hexadecenoate  (cytosol)

329. Lysophospholipase L2 (2-acylglycerophosphoethanolamine, n-C18:0), EC 3.1.1.5
   H2O + 2-Acyl-sn-glycero-3-phosphoethanolamine (n-C18:0) → H+ + Glycerophosphoethanolamine + ocdca  (cytosol)

330. Lysophospholipase L2 (2-acylglycerophosphoethanolamine, n-C18:1), EC 3.1.1.5
   H2O + 2-Acyl-sn-glycero-3-phosphoethanolamine octadec-11-enoyl → H+ + Glycerophosphoethanolamine + octadecenoate  (cytosol)

331. Lysophospholipase L2 (2-acylglycerophosphoglycerol, n-C12:0), EC 3.1.1.5
   H2O + 2-Acyl-sn-glycero-3-phosphoglycerol dodecanoyl → H+ + ddca + Glycerophosphoglycerol  (cytosol)

332. Lysophospholipase L2 (2-acylglycerophosphoglycerol, n-C14:0), EC 3.1.1.5
   H2O + 2-Acyl-sn-glycero-3-phosphoglycerol tetradecanoyl → H+ + Glycerophosphoglycerol + Myristic acid  (cytosol)

333. Lysophospholipase L2 (2-acylglycerophosphoglycerol, n-C14:1), EC 3.1.1.5
   H2O + 2-Acyl-sn-glycero-3-phosphoglycerol tetradec-7-enoyl → H+ + Glycerophosphoglycerol + tetradecenoate  (cytosol)

334. Lysophospholipase L2 (2-acylglycerophosphoglycerol, n-C16:0), EC 3.1.1.5
   H2O + 2-Acyl-sn-glycero-3-phosphoglycerol hexadecanoyl → H+ + Palmitate + Glycerophosphoglycerol  (cytosol)

335. Lysophospholipase L2 (2-acylglycerophosphoglycerol, n-C16:1), EC 3.1.1.5
   H2O + 2-Acyl-sn-glycero-3-phosphoglycerol hexadec-9-enoyl → H+ + Glycerophosphoglycerol + hexadecenoate  (cytosol)

336. Lysophospholipase L2 (2-acylglycerophosphoglycerol, n-C18:0), EC 3.1.1.5
   H2O + 2-Acyl-sn-glycero-3-phosphoglycerol octadecanoyl → H+ + ocdca + Glycerophosphoglycerol  (cytosol)

337. Lysophospholipase L2 (2-acylglycerophosphoglycerol, n-C18:1), EC 3.1.1.5
   H2O + 2-Acyl-sn-glycero-3-phosphoglycerol octadec-11-enoyl → H+ + Glycerophosphoglycerol + octadecenoate  (cytosol)

338. Lysyl-tRNA synthetase, EC 6.1.1.6
   ATP + L-Lysine + H+ + tRNA(Lys) → PPi + AMP + L-Lysine-tRNA (Lys)  (cytosol)

339. murein L,D-carboxypeptidase (murein5px4p) (periplasm), EC 3.4.17.13
   H2O + two disacharide linked murein units, pentapeptide crosslinked tetrapeptide (A2pm->D-ala) (middle of chain) ⇌ Ala-Ala + two disacharide linked murein units, tripeptide crosslinked tetrapeptide (A2pm->D-ala) (middle of chain)  (cytosol)

340. murein L,D-carboxypeptidase (murein5p5p) (periplasm), EC 3.4.17.13
   H2O + two linked disacharide pentapeptide murein units (uncrosslinked, middle of chain) ⇌ Ala-Ala + two linked disacharide pentapeptide and tripeptide murein units (uncrosslinked, middle of chain)  (cytosol)

341. 5'-nucleotidase (dIMP), EC 3.1.3.5
   H2O + dIMP → Phosphate + H+ + Deoxyinosine  (cytosol)

342. nucleoside-triphosphatase (dITP), EC 3.6.1.15
   H2O + dITP → Phosphate + H+ + dIDP  (cytosol)

343. nucleoside-triphosphatase (XTP), EC 3.6.1.15
   H2O + XTP → Phosphate + H+ + XDP  (cytosol)

344. phosphatidylglycerol phosphate phosphatase (n-C14:0), EC 3.1.3.27
   H2O + Phosphatidylglycerophosphate didodecanoyl → Phosphate + H+ + Phosphatidylglycerol didodecanoyl  (cytosol)

345. phosphatidylglycerol phosphate phosphatase (n-C14:0), EC 3.1.3.27
   H2O + Phosphatidylglycerophosphate ditetradecanoyl → Phosphate + H+ + Phosphatidylglycerol ditetradecanoyl  (cytosol)

346. phosphatidylglycerol phosphate phosphatase (n-C14:1), EC 3.1.3.27
   H2O + Phosphatidylglycerophosphate ditetradec-7-enoyl → Phosphate + H+ + Phosphatidylglycerol ditetradec-7-enoyl  (cytosol)

347. phosphatidylglycerol phosphate phosphatase (n-C16:0), EC 3.1.3.27
   H2O + Phosphatidylglycerophosphate dihexadecanoyl → Phosphate + H+ + Phosphatidylglycerol dihexadecanoyl  (cytosol)

348. phosphatidylglycerol phosphate phosphatase (n-C16:1), EC 3.1.3.27
   H2O + Phosphatidylglycerophosphate dihexadec-9-enoyl → Phosphate + H+ + Phosphatidylglycerol dihexadec-9-enoyl  (cytosol)

349. phosphatidylglycerol phosphate phosphatase (n-C18:0), EC 3.1.3.27
   H2O + Phosphatidylglycerophosphate dioctadecanoyl → Phosphate + H+ + Phosphatidylglycerol dioctadecanoyl  (cytosol)

350. phosphatidylglycerol phosphate phosphatase (n-C18:1), EC 3.1.3.27
   H2O + Phosphatidylglycerophosphate dioctadec-11-enoyl → Phosphate + H+ + Phosphatidylglycerol dioctadec-11-enoyl  (cytosol)

351. polyphosphate kinase, EC 2.7.4.1
   ATP + Phosphate + H+ ⇌ ADP + PPi  (cytosol)

352. UDP-N-acetyl-D-glucosamine pyrophosphohydrolase (periplasm), EC 3.6.1.45
   H2O + UDP-N-acetylglucosamine → UMP + N-Acetyl-D-glucosamine1-phosphate  (cytosol)

353. N-acetyl-D-glucosamine 1-phosphatase (periplasm), EC 3.1.3.10
   H2O + N-Acetyl-D-glucosamine1-phosphate → Phosphate + H+ + N-Acetyl-D-glucosamine  (cytosol)

354. UDPgalactose pyrophosphohydrolase, EC 3.6.1.45
   H2O + UDP-galactose → UMP + D-Galactose 1-phosphate  (cytosol)

355. UDP-D-glucuronate pyrophosphohydrolase (periplasm), EC 3.6.1.45
   H2O + UDPglucuronate → UMP + D-Glucuronate 1-phosphate  (cytosol)

356. 1,4-alpha-glucan branching enzyme, EC 2.4.1.18
   Amylose ⇌ Glycogen  (cytosol)

357. cpd00155 phosphorylase, EC 2.4.1.1
   Phosphate + H+ + Glycogen ⇌ Glucose-1-phosphate + glycogen(n-1)  (cytosol)

358. glycogen phosphorylase, EC 2.4.1.1
   Phosphate + H+ + branching glycogen ⇌ Glucose-1-phosphate + glycogen(n-1)branch  (cytosol)

359. glycogen synthase (ADPGlc), EC 2.4.1.21
   ADPglucose + glycogen(n-1) ⇌ ADP + Glycogen  (cytosol)

360. 1,4-alpha-glucan branching enzyme (glycogen -> bglycogen), EC 2.4.1.18
   Glycogen ⇌ branching glycogen  (cytosol)

361. glycogen synthase (UDPGlc), EC 2.4.1.11
   UDP-glucose + glycogen(n-1) ⇌ UDP + Glycogen  (cytosol)

362. glutamate-5-semialdehyde dehydrogenase, EC 1.2.1.41
   NADH + L-Glutamyl 5-phosphate ⇌ NAD + Phosphate + L-Glutamate5-semialdehyde  (cytosol)

363. fatty-acid--CoA ligase (n-C26:0), peroxisomal, EC 6.2.1.3
   ATP + CoA + H+ + hexacosanoate → PPi + AMP + Hexacosanoyl-CoA  (cytosol)

364. fatty-acid--CoA ligase (n-C24:0), peroxisomal, EC 6.2.1.3
   ATP + CoA + H+ + tetracosanoate → PPi + AMP + Lignoceroyl-CoA  (cytosol)

365. fatty-acid--CoA ligase (octadecynoate), EC 6.2.1.3
   ATP + CoA + H+ + octadecynoate → PPi + AMP + Octadecynoyl-CoA  (cytosol)

366. 3-hydroxyacyl-CoA dehydrogenase (3-oxohexacosyl-CoA), peroxisomal, EC 1.1.1.35
   NADH + H+ + 3-Oxohexacosyl-CoA → NAD + (S)-3-Hydroxyhexacosyl-CoA  (cytosol)

367. 3-hydroxyacyl-CoA dehydratase (3-hydroxyhexacosyl-CoA), peroxisomal, EC 4.2.1.17
   H2O + trans-Hexacos-2-enoyl-CoA ⇌ (S)-3-Hydroxyhexacosyl-CoA  (cytosol)

368. nucleoside-triphosphatase (dGTP), EC 3.6.1.15
   H2O + dGTP → Phosphate + H+ + dGDP  (cytosol)

369. 4-amino-5-hydroxymethyl-2-methylpyrimidine synthetase
   AIR → Phosphate + Glycolaldehyde + Toxopyrimidine  (cytosol)

370. cytosine 5-methyltransferase, EC 2.1.1.37
   S-Adenosyl-L-methionine + Cytosine → S-Adenosyl-homocysteine + H+ + 5-Methylcytosine  (cytosol)

371. dihydroxy-acid dehydratase (2,3-dihydroxy-3-methylpentanoate), EC 4.2.1.9
   2,3-Dihydroxy-3-methylvalerate → H2O + (R)-2-Oxo-3-methylpentanoate  (cytosol)

372. alpha-amylase, EC 3.2.1.1
   Starch ⇌ Dextrin  (cytosol)

373. xylan 1,4-beta-xylosidase, EC 3.2.1.37
   H2O + 1,4-beta-D-Xylan ⇌ Xylose  (cytosol)

374. fatty-acid--CoA ligase (Iso-C16:1), EC 6.2.1.3
   ATP + CoA + Fatty acid (Iso-C16:1) → PPi + AMP + Iso-C16:1 CoA  (cytosol)

375. fatty-acid--CoA ligase (anteiso-C17:1), EC 6.2.1.3
   ATP + CoA + Fatty acid (Anteiso-C17:1) → PPi + AMP + Anteiso-C17:1 CoA  (cytosol)

376. fatty-acid--CoA ligase (Iso-C17:1), EC 6.2.1.3
   ATP + CoA + Fatty acid (Iso-C17:1) → PPi + AMP + Iso-C17:1 CoA  (cytosol)

377. NAD kinase (dTTP), EC 2.7.1.23
   NAD + TTP → NADP + dTDP  (cytosol)

378. cob(I)alamin adenosyltransferase, EC 2.5.1.17
   H2O + ATP + Cbl ⇌ Phosphate + PPi + Calomide  (cytosol)

379. Phosphatidylglycerol phosphate phosphatase (Ecoli), EC 3.1.3.27
   H2O + Phosphatidylglycerophosphate → Phosphate + H+ + Phospatidylglycerol (Ecoli)  (cytosol)

380. CDP-glycerol:poly(glycerophosphate) glycerophosphotransferase, EC 2.7.8.12
   45 CDPglycerol + N-Acetyl-beta-D-mannosaminyl-1,4-N-acetyl-D- glucosaminyldiphosphoundecaprenol → 45 CMP + Prenol-45n teichoic acid  (cytosol)

381. isoheptadecanoyl-Diacylglycerol kinase, EC 2.7.1.107
   ATP + 1,2-Diisoheptadecanoyl-sn-glycerol → ADP + 1,2-diisoheptadecanoyl-sn-glycerol 3-phosphate  (cytosol)

382. anteisoheptadecanoyl-Diacylglycerol kinase, EC 2.7.1.107
   ATP + 1,2-Dianteisoheptadecanoyl-sn-glycerol → ADP + 1,2-dianteisoheptadecanoyl-sn-glycerol 3-phosphate  (cytosol)

383. isotetradecanoyl-Diacylglycerol kinase, EC 2.7.1.107
   ATP + 1,2-Diisotetradecanoyl-sn-glycerol → ADP + 1,2-diisotetradecanoyl-sn-glycerol 3-phosphate  (cytosol)

384. isopentadecanoyl-Diacylglycerol kinase, EC 2.7.1.107
   ATP + 1,2-Diisopentadecanoyl-sn-glycerol → ADP + 1,2-diisopentadecanoyl-sn-glycerol 3-phosphate  (cytosol)

385. anteisopentadecanoyl-Diacylglycerol kinase, EC 2.7.1.107
   ATP + 1,2-Dianteisopentadecanoyl-sn-glycerol → ADP + 1,2-dianteisopentadecanoyl-sn-glycerol 3-phosphate  (cytosol)

386. isohexadecanoyl-Diacylglycerol kinase, EC 2.7.1.107
   ATP + 1,2-Diisohexadecanoyl-sn-glycerol → ADP + 1,2-diisohexadecanoyl-sn-glycerol 3-phosphate  (cytosol)

387. isoheptadecanoyl-Phosphatidylglycerophosphate phosphohydrolase, EC 3.1.3.27
   H2O + Diisoheptadecanoylphosphatidylglycerophosphate → Phosphate + H+ + Diisoheptadecanoylphosphatidylglycerol  (cytosol)

388. anteisoheptadecanoyl-Phosphatidylglycerophosphate phosphohydrolase, EC 3.1.3.27
   H2O + Dianteisoheptadecanoylphosphatidylglycerophosphate → Phosphate + H+ + Dianteisoheptadecanoylphosphatidylglycerol  (cytosol)

389. isotetradecanoyl-Phosphatidylglycerophosphate phosphohydrolase, EC 3.1.3.27
   H2O + Diisotetradecanoylphosphatidylglycerophosphate → Phosphate + H+ + Diisotetradecanoylphosphatidylglycerol  (cytosol)

390. isopentadecanoyl-Phosphatidylglycerophosphate phosphohydrolase, EC 3.1.3.27
   H2O + Diisopentadecanoylphosphatidylglycerophosphate → Phosphate + H+ + Diisopentadecanoylphosphatidylglycerol  (cytosol)

391. anteisopentadecanoyl-Phosphatidylglycerophosphate phosphohydrolase, EC 3.1.3.27
   H2O + Dianteisopentadecanoylphosphatidylglycerophosphate → Phosphate + H+ + Dianteisopentadecanoylphosphatidylglycerol  (cytosol)

392. isohexadecanoyl-Phosphatidylglycerophosphate phosphohydrolase, EC 3.1.3.27
   H2O + Diisohexadecanoylphosphatidylglycerophosphate → Phosphate + H+ + Diisohexadecanoylphosphatidylglycerol  (cytosol)

393. palmitoyl-lipoteichoic acid synthesis (n=24), linked, unsubstituted, EC 2.7.8.12
   24 CDPglycerol + Diglucosyl-1,2 dipalmitoylglycerol → 24 CMP + Palmitoyllipoteichoic acid (n=24), linked, unsubstituted  (cytosol)

394. myristoyl-lipoteichoic acid synthesis (n=24), linked, unsubstituted, EC 2.7.8.12
   24 CDPglycerol + Diglucosyl-1,2 dimyristoylglycerol → 24 CMP + Myristoyllipoteichoic acid (n=24), linked, unsubstituted  (cytosol)

395. stearoyl-lipoteichoic acid synthesis (n=24), linked, unsubstituted, EC 2.7.8.12
   24 CDPglycerol + Diglucosyl-1,2 distearoylglycerol → 24 CMP + Stearoyllipoteichoic acid (n=24), linked, unsubstituted  (cytosol)

396. isoheptadecanoyl-lipoteichoic acid synthesis (n=24), linked, unsubstituted, EC 2.7.8.12
   24 CDPglycerol + Diglucosyl-1,2 diisoheptadecanoylglycerol → 24 CMP + Isoheptadecanoyllipoteichoic acid (n=24), linked, unsubstituted  (cytosol)

397. anteisoheptadecanoyl-lipoteichoic acid synthesis (n=24), linked, unsubstituted, EC 2.7.8.12
   24 CDPglycerol + Diglucosyl-1,2 dianteisoheptadecanoylglycerol → 24 CMP + Anteisoheptadecanoyllipoteichoic acid (n=24), linked, unsubstituted  (cytosol)

398. isotetradecanoyl-lipoteichoic acid synthesis (n=24), linked, unsubstituted, EC 2.7.8.12
   24 CDPglycerol + Diglucosyl-1,2 diisotetradecanoylglycerol → 24 CMP + Isotetradecanoyllipoteichoic acid (n=24), linked, unsubstituted  (cytosol)

399. isopentadecanoyl-lipoteichoic acid synthesis (n=24), linked, unsubstituted, EC 2.7.8.12
   24 CDPglycerol + Diglucosyl-1,2 diisopentadecanoylglycerol → 24 CMP + Isopentadecanoyllipoteichoic acid (n=24), linked, unsubstituted  (cytosol)

400. anteisopentadecanoyl-lipoteichoic acid synthesis (n=24), linked, unsubstituted, EC 2.7.8.12
   24 CDPglycerol + Diglucosyl-1,2 dianteisopentadecanoylglycerol → 24 CMP + Anteisopentadecanoyllipoteichoic acid (n=24), linked, unsubstituted  (cytosol)

401. isohexadecanoyl-lipoteichoic acid synthesis (n=24), linked, unsubstituted, EC 2.7.8.12
   24 CDPglycerol + Diglucosyl-1,2 diisohexadecanoylglycerol → 24 CMP + Isohexadecanoyllipoteichoic acid (n=24), linked, unsubstituted  (cytosol)

402. fatty-acid--CoA ligase (Iso-C14:0), EC 6.2.1.3
   ATP + CoA + H+ + fa1 → PPi + AMP + Iso-C14:0 CoA  (cytosol)

403. fatty-acid--CoA ligase (anteiso-C15:0), EC 6.2.1.3
   ATP + CoA + H+ + fa4 → PPi + AMP + Anteiso-C15:0 CoA  (cytosol)

404. fatty-acid--CoA ligase (Iso-C15:0), EC 6.2.1.3
   ATP + CoA + H+ + fa3 → PPi + AMP + Iso-C15:0 CoA  (cytosol)

405. fatty-acid--CoA ligase (Iso-C16:0), EC 6.2.1.3
   ATP + CoA + H+ + fa6 → PPi + AMP + Iso-C16:0 CoA  (cytosol)

406. fatty-acid--CoA ligase (anteiso-C17:0), EC 6.2.1.3
   ATP + CoA + H+ + fa12 → PPi + AMP + Anteiso-C17:0 CoA  (cytosol)

407. fatty-acid--CoA ligase (Iso-C17:0), EC 6.2.1.3
   ATP + CoA + H+ + fa11 → PPi + AMP + Iso-C17:0 CoA  (cytosol)

408. S-Adenosyl-L-methionine:tRNA (guanine-N1-)-methyltransferase, EC 2.1.1.31
   S-Adenosyl-L-methionine + tRNA guanine → S-Adenosyl-homocysteine + H+ + tRNA containing N1-methylguanine  (cytosol)

409. S-Adenosyl-L-methionine:tRNA (guanine-N7-)-methyltransferase, EC 2.1.1.33
   S-Adenosyl-L-methionine + tRNA guanine → S-Adenosyl-homocysteine + tRNA containing N7-methylguanine  (cytosol)

410. rxn11599, EC 3.5.2.6
   H2O + Penicillin G → H+ + Benzylpenicilloic acid  (cytosol)

411. ferrochelatase
   Fe2+ + Protoporphyrin ⇌ Heme + 2 H+  (cytosol)

412. adenine phosphoribosyltransferase, EC 2.4.2.7
   PPi + AICAR ⇌ PRPP + C04051  (cytosol)

413. 3-Hydroxybutyryl-CoA-hydratase
   H2O + Crotonyl-CoA ⇌ 3-Hydroxybutyryl-CoA  (cytosol)

414. 3-Hydroxybutyryl-CoA-reductase
   NAD + 3-Hydroxybutyryl-CoA ⇌ NADH + H+ + Acetoacetyl-CoA  (cytosol)

415. Peptidoglycan subunit synthesis
   2 Undecaprenyl-diphospho-N-acetylmuramoyl--N-acetylglucosamine-L-ala-D-glu-meso-2-6-diaminopimeloyl-D-ala-D-ala → 2 H+ + 2 Bactoprenyl diphosphate + two linked disacharide pentapeptide murein units (uncrosslinked, middle of chain)  (cytosol)

416. ATP:N-acetyl-D-hexosamine 1-phosphotransferase, EC 2.7.1.162
   ATP + N-Acetyl-D-hexosamine ⇌ ADP + N-Acetyl-alpha-D-hexosamine 1-phosphate  (cytosol)

417. [enzyme]-S-sulfanylcysteine:tRNA-uridine sulfurtransferase(ATP-hydrolysing), EC 2.8.1.4
   ATP + tRNA uridine + C15812 ⇌ PPi + AMP + C15811 + tRNA containing s2U  (cytosol)

418. AMP,sulfite:(acceptor) oxidoreductase, EC 1.8.99.2
   AMP + Cytochrome c3+ + Selenite → 2 H+ + Cytochrome c2+ + Adenylylselenate  (cytosol)

419. AMP,sulfite:(acceptor) oxidoreductase, EC 1.8.99.2
   2 Cytochrome c2+ + Adenylylselenate → AMP + 2 Cytochrome c3+ + Selenite  (cytosol)

420. Dolichyl-phosphate-D-mannose:protein O-D-mannosyltransferase, EC 2.4.1.109
   Dolichyl phosphate + O-D-Mannosylprotein → H+ + Protein + Dolichyl phosphate D-mannose  (cytosol)

421. Dolichyl-phosphate-D-mannose:protein O-D-mannosyltransferase, EC 2.4.1.109
   Protein serine + Dolichyl phosphate D-mannose ⇌ Dolichyl phosphate + O-D-Mannosylprotein  (cytosol)